Escherichia fergusonii RHB32-C16

Carbohydrate-active enzymes of this genome, by CAZy family (locus or protein name [GenBank protein]).
Taxonomy ID: 564
Lineage: cellular organisms; Bacteria; Pseudomonadati; Pseudomonadota; Gammaproteobacteria; Enterobacterales; Enterobacteriaceae; Escherichia
Glycoside Hydrolases (GH) in 41 proteins; GlycosylTransferases (GT) in 46 proteins; Carbohydrate Esterases (CE) in 4 proteins; Carbohydrate-Binding Modules (CBM) in 8 proteins

GH1 (4): HVZ03_13695 [QME86474.1]; HVZ03_13380 (BglB) [QME86418.1]; HVZ03_18410 (AscB) [QME87331.1]; HVZ03_08940 (BglA) [QME85606.1]
GH3 (2): HVZ03_04050 (NagZ) [QME84723.1]; HVZ03_05745 (BglX) [QME85024.1]
GH4 (1): HVZ03_01625 (CelF) [QME84278.1]
GH8 (1): HVZ03_12190 (BcsZ) [QME86204.1]
GH13 (3): HVZ03_15920 (TreC) [QME86876.1]; HVZ03_12420 (MalS) [QME86248.1]; HVZ03_00790 (AmyA) [QME84126.1]
GH19 (1): HVZ03_19895 [QME87598.1]
GH23 (5): HVZ03_03755 (EmtA) [QME84669.1]; HVZ03_14890 [QME86686.1]; HVZ03_19160 (MltF) [QME87459.1]; HVZ03_09250 (MltC) [QME88118.1]; HVZ03_16630 (SltY) [QME87003.1]
GH23+CBM50+CBM50 (1): HVZ03_17855 (MltD) [QME87227.1]
GH24 (3): HVZ03_16470 [QME86977.1]; HVZ03_21815 [QME87957.1]; HVZ03_08225 (RrrD) [QME85473.1]
GH25 (1): HVZ03_05595 [QME84999.1]
GH31 (1): HVZ03_13745 (YicI) [QME86481.1]
GH37 (2): HVZ03_03740 [QME84666.1]; HVZ03_12100 (TreF) [QME86186.1]
GH38 (1): HVZ03_06530 (MngB) [QME85162.1]
GH73 (1): HVZ03_04170 (FlgJ) [QME84746.1]
GH77 (1): HVZ03_11570 (MalQ) [QME86091.1]
GH102 (1): HVZ03_17945 (MltA) [QME87241.1]
GH103 (1): HVZ03_18460 (MltB) [QME87341.1]
GH104 (1): HVZ03_00060 [QME83986.1]
GH186 (2): HVZ03_04320 (MdoG) [QME88073.1]; HVZ03_02495 [QME84434.1]
GHnc (4): HVZ03_22785 [QME88304.1]; HVZ03_12415 [QME86247.1]; HVZ03_23130 [QME88374.1]; HVZ03_04095 (YceG) [QME84731.1]
GT2 (11): HVZ03_05235 (fragment) [QME88084.1]; HVZ03_20580 [QME87724.1]; HVZ03_04315 (MdoH) [QME84773.1]; HVZ03_11925 [QME86157.1]; HVZ03_00765 (BcsA) [QME84122.1]; HVZ03_05370 (WcaA) [QME84958.1]; HVZ03_05350 (WcaE) [QME84954.1]; HVZ03_21305 (ArnC) [QME87862.1]; HVZ03_12615 [QME86287.1]; HVZ03_12200 (BcsA) [QME86206.1]; HVZ03_04445 (PgaC) [QME84797.1]
GT4 (10): HVZ03_05325 (WcaI) [QME84950.1]; HVZ03_13890 (WaaB) [QME86510.1]; HVZ03_14775 [QME86664.1]; HVZ03_05240 [QME84933.1]; HVZ03_13915 [QME86515.1]; HVZ03_05245 [QME84934.1]; HVZ03_13875 (RfaG) [QME86507.1]; HVZ03_05250 [QME84935.1]; HVZ03_05295 (WcaL) [QME84944.1]; HVZ03_05360 (WcaC) [QME84956.1]
GT5 (1): HVZ03_11675 (GlgA) [QME86110.1]
GT8 (2): HVZ03_13895 (WaaO) [QME86511.1]; HVZ03_13900 (RfaJ) [QME86512.1]
GT9 (3): HVZ03_13870 (RfaQ) [QME86506.1]; HVZ03_13930 (RfaF) [QME86518.1]; HVZ03_13925 (RfaC) [QME86517.1]
GT19 (1): HVZ03_17705 (LpxB) [QME87203.1]
GT20 (1): HVZ03_00555 (OtsA) [QME84080.1]
GT26 (1): HVZ03_13025 (RffM) [QME86356.1]
GT28 (1): HVZ03_17255 (MurG) [QME87118.1]
GT30 (1): HVZ03_13865 (WaaA) [QME86505.1]
GT35 (2): HVZ03_11670 (GlgP) [QME86109.1]; HVZ03_11575 (MalP) [QME86092.1]
GT51 (4): HVZ03_17540 (MrcB) [QME87172.1]; HVZ03_10615 (MtgA) [QME85915.1]; HVZ03_11450 (MrcA) [QME86068.1]; HVZ03_19585 (PbpC) [QME87541.1]
GT56 (1): HVZ03_13035 (RffT) [QME86358.1]
GT73 (1): HVZ03_13910 (WaaZ) [QME86514.1]
GT83 (1): HVZ03_21290 (ArnT) [QME87859.1]
GT119 (2): HVZ03_17250 (FtsW) [QME87117.1]; HVZ03_06990 (MrdB) [QME85242.1]
GT120 (1): HVZ03_13030 (WzyE) [QME86357.1]
GT121 (1): HVZ03_13920 (RfaL) [QME86516.1]
GTnc (1): HVZ03_08630 (NrfB) [QME85547.1]
CE4+GH153 (1): HVZ03_04440 (PgaB) [QME84796.1]
CE8 (1): HVZ03_06340 [QME85134.1]
CE9 (1): HVZ03_06815 (NagA) [QME85216.1]
CE11 (1): HVZ03_17285 (LpxC) [QME87124.1]
CBM34+GH13 (1): HVZ03_07720 (MalZ) [QME85381.1]
CBM48+GH13 (2): HVZ03_11690 (GlgB) [QME86113.1]; HVZ03_11685 (GlgX) [QME86112.1]
CBM50 (4): HVZ03_18240 (NlpD) [QME87297.1]; HVZ03_01065 (MepM) [QME84175.1]; HVZ03_18660 (KbP) [QME87376.1]; HVZ03_08785 [QME85576.1]